One subsystem of Path2Models BMID000000141841, a genome-scale metabolic model of Burkholderia thailandensis (strain E264 / ATCC 700388 / DSM 13276 / CIP 106301): 17 reactions and 36 genes.
The model assigns no subsystems; reactions are grouped by the KEGG pathway of their KEGG reaction, so a group may be only a fragment of its pathway. Arrows are two-way because the pipeline did not curate directions.

- ATP + L-aspartate(1-) <-> 4-phosphonato-L-aspartic acid(2-) + ADP in the intracellular. ATP:L-aspartate 4-phosphotransferase (EC 2.7.2.4), encoded by BTH_RS22160 or MetaCyc_GJMY_1946_MONOMER.
- H(+) + 4-phosphonato-L-aspartic acid(2-) + NADPH <-> L-aspartate 4-semialdehyde + NADP(+) + phosphate in the intracellular. L-Aspartate-4-semialdehyde:NADP+ oxidoreductase (phosphorylating) (EC 1.2.1.11), encoded by asd or MetaCyc_GJMY_4019_MONOMER.
- H(+) + NADH(2-) + L-aspartate 4-semialdehyde <-> L-homoserine zwitterion + NAD(+) in the intracellular. L-Homoserine:NAD+ oxidoreductase (EC 1.1.1.3), encoded by BTH_RS23400.
- H(+) + L-aspartate 4-semialdehyde + NADPH <-> L-homoserine zwitterion + NADP(+) in the intracellular. L-homoserine:NADP+ oxidoreductase (EC 1.1.1.3), encoded by BTH_RS23400 or MetaCyc_GJMY_2199_MONOMER.
- H(+) + NADPH + (S)-2,3-dihydrodipicolinate <-> (S)-2,3,4,5-tetrahydrodipicolinate(2-) + NADP(+) in the intracellular. 2,3,4,5-Tetrahydrodipicolinate:NADP+ oxidoreductase (EC 1.3.1.26), encoded by dapB.
- H(+) + NADH(2-) + (S)-2,3-dihydrodipicolinate <-> (S)-2,3,4,5-tetrahydrodipicolinate(2-) + NAD(+) in the intracellular. 2,3,4,5-Tetrahydrodipicolinate:NAD+ oxidoreductase (EC 1.3.1.26), encoded by dapB.
- H2O + (S)-2,3,4,5-tetrahydrodipicolinate(2-) + succinyl-CoA(5-) <-> CoA + L-2-succinylamino-6-oxoheptanedioate(3-) in the intracellular. Succinyl-CoA:2,3,4,5-tetrahydropyridine-2,6-dicarboxylate N-succinyltransferase (EC 2.3.1.117), encoded by dapD.
- L-2-succinylamino-6-oxoheptanedioate(3-) + L-glutamate <-> N-(3-carboxylatopropionyl)-LL-2,6-diaminopimelate(2-) + 2-oxoglutarate in the intracellular. N-Succinyl-L-2,6-diaminoheptanedioate:2-oxoglutarate amino-transferase (EC 2.6.1.17), encoded by BTH_RS16240 or BTH_RS21260 or dapC or MetaCyc_GJMY_2018_MONOMER or MetaCyc_GJMY_791_MONOMER or MetaCyc_GJMY_1775_MONOMER.
- 2-oxoglutarate + L-2-aminoadipate <-> 2-oxoadipate(2-) + L-glutamate in the intracellular. L-2-aminoadipate:2-oxoglutarate aminotransferase (EC 2.6.1.39), encoded by BTH_RS17060.
- succinate(2-) + (2S,6S)-2,6-diaminopimelic acid dizwitterion <-> N-(3-carboxylatopropionyl)-LL-2,6-diaminopimelate(2-) + H2O in the intracellular. N-Succinyl-LL-2,6-diaminoheptanedioate amidohydrolase (EC 3.5.1.18), encoded by dapE or MetaCyc_GJMY_2015_MONOMER.
- H(+) + H2O + (S)-2,3,4,5-tetrahydrodipicolinate(2-) <-> (S)-2-amino-6-oxopimelate in the intracellular. R04336 (EC 3.5.99.-), no gene assigned.
- pyruvate + L-aspartate 4-semialdehyde <-> H(+) + H2O + (4S)-4-hydroxy-2,3,4,5-tetrahydro-(2S)-dipicolinate in the intracellular. L-aspartate-4-semialdehyde hydro-lyase [adding pyruvate and cyclizing; (2S,4S)-4-hydroxy-2,3,4,5-tetrahydrodipicolinate-forming] (EC 4.3.3.-, 4.3.3.7), encoded by dapA or BTH_RS16300 or dapA or BTH_RS10580 or MetaCyc_GJMY_4973_MONOMER or MetaCyc_GJMY_5411_MONOMER or MetaCyc_GJMY_323_MONOMER or MetaCyc_GJMY_803_MONOMER or MetaCyc_GJMY_1907_MONOMER.
- H(+) + UDP-N-acetylmuramoyl-L-alanyl-D-glutamyl-6-carboxy-L-lysyl-D-alanyl-D-alanine + ADP + phosphate <-> UDP-N-acetylmuramoyl-L-alanyl-D-gamma-glutamyl-meso-2,6-diaminoheptanedioate(4-) + ATP + D-alanyl-D-alanine in the intracellular. UDP-N-acetylmuramoyl-L-alanyl-D-glutamyl-meso-2,6-diaminoheptanedioate:D-alanyl-D-alanine ligase(ADP-forming) (EC 6.3.2.10, 6.3.2.15), encoded by BTH_RS17890 or MetaCyc_GJMY_1114_MONOMER.
- H(+) + UDP-N-acetylmuramoyl-L-alanyl-D-gamma-glutamyl-meso-2,6-diaminoheptanedioate(4-) + ADP + phosphate <-> ATP + meso-2,6-diaminopimelic acid dizwitterion + UDP-N-acetylmuramoyl-L-alanyl-D-glutamate(4-) in the intracellular. UDP-N-acetylmuramoyl-L-alanyl-D-glutamate:(L)-meso-2,6-diaminoheptanedioate gamma-ligase (ADP-forming) (EC 6.3.2.13), encoded by BTH_RS17885 or MetaCyc_GJMY_1113_MONOMER.
- (2S,6S)-2,6-diaminopimelic acid dizwitterion <-> meso-2,6-diaminopimelic acid dizwitterion in the intracellular. LL-2,6-Diaminoheptanedioate 2-epimerase (EC 5.1.1.7), encoded by dapF or MetaCyc_GJMY_172_MONOMER.
- H(+) + meso-2,6-diaminopimelic acid dizwitterion <-> CO(2) + L-lysinium(1+) in the intracellular. meso-2,6-diaminoheptanedioate carboxy-lyase (L-lysine-forming) (EC 4.1.1.20), encoded by lysA or MetaCyc_GJMY_5438_MONOMER or MetaCyc_GJMY_3031_MONOMER.
- H2O + but-1-ene-1,2,4-tricarboxylate <-> (2R)-homocitrate in the intracellular. 2-Hydroxybutane-1,2,4-tricarboxylate hydro-lyase (EC 4.2.1.114, 4.2.1.36, 4.2.1.79), encoded by acnA or acnD.

Subsystem: Lysine biosynthesis